Protoporphyrin-IX biosynthesis in Frondihabitans australicus

Class: Porphyrin-containing compound metabolism. Proteins placed by automatic annotation (unreviewed entries).

Sub-pathway: 5-aminolevulinate from L-glutamyl-tRNA(Glu)
Step 1 of 2: glutamyl-tRNA reductase (EC 1.2.1.70). Genes: hemA (C8E83_2894, A0A495IJ53)
  (S)-4-amino-5-oxopentanoate + tRNA(Glu) + NADP(+) = L-glutamyl-tRNA(Glu) + NADPH + H(+) [RHEA:12344]
Step 2 of 2: glutamate-1-semialdehyde 2,1-aminomutase (EC 5.4.3.8). Genes: hemL (C8E83_2881, A0A495IIB0)
  (S)-4-amino-5-oxopentanoate = 5-aminolevulinate [RHEA:14265]

Sub-pathway: coproporphyrinogen-III from 5-aminolevulinate
Step 1 of 4: porphobilinogen synthase (EC 4.2.1.24). Genes: C8E83_2882 (A0A495IJY5)
  2 5-aminolevulinate = porphobilinogen + 2 H2O + H(+) [RHEA:24064]
Step 3 of 4: uroporphyrinogen-III synthase (EC 4.2.1.75). Genes: C8E83_2883 (A0A495IIY7)
  hydroxymethylbilane = uroporphyrinogen III + H2O [RHEA:18965]
Step 4 of 4: uroporphyrinogen decarboxylase (EC 4.1.1.37). Genes: hemE (C8E83_2891, A0A495IIB8)
  uroporphyrinogen III + 4 H(+) = coproporphyrinogen III + 4 CO2 [RHEA:19865]
